Organism: Thioclava pacifica DSM 10166. Proteins placed by automatic annotation (unreviewed entries).

Other members. Genes: efp (TP2_12565, A0A074J1G9)

Pathway: polypeptide chain elongation (protein biosynthesis) in Thioclava pacifica DSM 10166.
